Ethanolamine degradation in Pilibacter termitis

Class: Amine and polyamine degradation. Proteins placed by automatic annotation (unreviewed entries).

Member: ethanolamine ammonia-lyase (EC 4.3.1.7). Genes: eutB (SAMN02745116_00110, A0A1T4K6C2), eutC (SAMN02745116_00109, A0A1T4K6C3)
  ethanolamine = acetaldehyde + NH4(+) [RHEA:15313]
